Organism: Glycine max
Source: PlantRegMap
Method: promoter motif matches that lie in conserved elements or pass the FunTFBS conservation filter

Targets with a functional binding site (FunTFBS) (186):
Glyma.01G005600, Glyma.01G066100, Glyma.01G139600, Glyma.01G180200, Glyma.01G232400, Glyma.02G058500, Glyma.02G060100, Glyma.02G062300, Glyma.02G078400, Glyma.02G132700, Glyma.02G166400, Glyma.02G178700, Glyma.02G203400, Glyma.02G233900, Glyma.02G234700, Glyma.02G236500, Glyma.02G253100, Glyma.02G269600, Glyma.02G297100, Glyma.02G307300, Glyma.02G309300, Glyma.03G017800, Glyma.03G027400, Glyma.03G046500, Glyma.03G047000,
Glyma.03G079000, Glyma.03G135800, Glyma.03G181700, Glyma.03G206200, Glyma.03G223000, Glyma.03G238500, Glyma.03G242900, Glyma.04G029100, Glyma.04G063900, Glyma.04G144300, Glyma.04G189900, Glyma.04G190000, Glyma.04G205100, Glyma.05G016000, Glyma.05G024000, Glyma.05G049600, Glyma.05G187300, Glyma.06G012100, Glyma.06G032500, Glyma.06G064900, Glyma.06G094400, Glyma.06G145500, Glyma.06G160500, Glyma.06G161200, Glyma.06G162400,
Glyma.06G172600, Glyma.06G173500, Glyma.06G191200, Glyma.06G208200, Glyma.06G247100, Glyma.06G275600, Glyma.06G302400, Glyma.06G303100, Glyma.07G003400, Glyma.07G004000, Glyma.07G050600, Glyma.07G055400, Glyma.07G062800, Glyma.07G076700, Glyma.07G103400, Glyma.07G169900, Glyma.07G173100, Glyma.07G187800, Glyma.07G193600, Glyma.07G203000, Glyma.07G212600, Glyma.07G214700, Glyma.07G221300, Glyma.07G230700, Glyma.07G235400,
Glyma.07G235800, Glyma.07G266300, Glyma.08G067900, Glyma.08G092700, Glyma.08G138800, Glyma.08G254200, Glyma.09G004600, Glyma.09G010100, Glyma.09G010700, Glyma.09G035600, Glyma.09G102800, Glyma.09G204400, Glyma.09G253800, Glyma.10G007800, Glyma.10G017900, Glyma.10G028800, Glyma.10G040400, Glyma.10G069700, Glyma.10G088700, Glyma.10G092000, Glyma.10G132300, Glyma.10G139700, Glyma.10G139800, Glyma.10G157700, Glyma.10G205500,
Glyma.10G211600, Glyma.10G238300, Glyma.11G010500, Glyma.11G039500, Glyma.11G061000, Glyma.11G062000, Glyma.11G073800, Glyma.11G094200, Glyma.11G104500, Glyma.11G132900, Glyma.11G145800, Glyma.11G161000, Glyma.11G214800, Glyma.11G243900, Glyma.12G073100, Glyma.12G148100, Glyma.12G176000, Glyma.13G078400, Glyma.13G140300, Glyma.13G145000, Glyma.13G174800, Glyma.13G187400, Glyma.13G210900, Glyma.13G232400, Glyma.13G319100,
Glyma.13G329500, Glyma.13G365900, Glyma.13G369800, Glyma.14G014200, Glyma.14G062000, Glyma.14G150600, Glyma.14G159600, Glyma.14G175800, Glyma.14G176600, Glyma.14G190900, Glyma.15G045400, Glyma.15G084300, Glyma.15G114300, Glyma.15G143200, Glyma.15G143300, Glyma.15G150000, Glyma.15G185800, Glyma.15G229300, Glyma.15G238600, Glyma.16G019400, Glyma.16G030900, Glyma.16G068200, Glyma.16G103900, Glyma.16G135100, Glyma.16G169700,
Glyma.16G182100, Glyma.17G089300, Glyma.17G104500, Glyma.17G116600, Glyma.17G131800, Glyma.17G158600, Glyma.17G228800, Glyma.17G236000, Glyma.17G254900, Glyma.17G256500, Glyma.18G051500, Glyma.18G054800, Glyma.18G073400, Glyma.18G154900, Glyma.18G162600, Glyma.18G174500, Glyma.18G246600, Glyma.18G299100, Glyma.19G028500, Glyma.19G034600, Glyma.19G036600, Glyma.19G096700, Glyma.19G096800, Glyma.19G100200, Glyma.19G105800,
Glyma.19G121600, Glyma.19G130300, Glyma.19G253500, Glyma.20G037600, Glyma.20G039500, Glyma.20G040100, Glyma.20G092400, Glyma.20G146900, Glyma.20G179900, Glyma.U003900, Glyma.U021900

Targets with a motif in a conserved element (1285):
Glyma.01G016300, Glyma.01G016600, Glyma.01G019500, Glyma.01G022500, Glyma.01G047300, Glyma.01G049700, Glyma.01G052800, Glyma.01G053000, Glyma.01G053900, Glyma.01G067400, Glyma.01G070300, Glyma.01G073400, Glyma.01G073600, Glyma.01G075200, Glyma.01G076600, Glyma.01G077100, Glyma.01G079900, Glyma.01G082200, Glyma.01G084300, Glyma.01G086100, Glyma.01G089800, Glyma.01G090100, Glyma.01G093900, Glyma.01G095900, Glyma.01G104100,
Glyma.01G106000, Glyma.01G106100, Glyma.01G112600, Glyma.01G112700, Glyma.01G112800, Glyma.01G113900, Glyma.01G117700, Glyma.01G128700, Glyma.01G130200, Glyma.01G130600, Glyma.01G131900, Glyma.01G133200, Glyma.01G140400, Glyma.01G148900, Glyma.01G149800, Glyma.01G150300, Glyma.01G151000, Glyma.01G155100, Glyma.01G175700, Glyma.01G177600, Glyma.01G180800, Glyma.01G185200, Glyma.01G185800, Glyma.01G196600, Glyma.01G198500,
Glyma.01G200300, Glyma.01G208800, Glyma.01G213000, Glyma.01G213200, Glyma.01G215300, Glyma.01G216100, Glyma.01G223500, Glyma.01G224600, Glyma.01G228700, Glyma.01G234900, Glyma.01G236800, Glyma.01G241400, Glyma.02G000500, Glyma.02G005300, Glyma.02G006400, Glyma.02G011200, Glyma.02G011300, Glyma.02G019200, Glyma.02G036300, Glyma.02G051000, Glyma.02G057400, Glyma.02G057800, Glyma.02G060400, Glyma.02G061100, Glyma.02G062700,
Glyma.02G065700, Glyma.02G066700, Glyma.02G068100, Glyma.02G070000, Glyma.02G080000, Glyma.02G080300, Glyma.02G081300, Glyma.02G081400, Glyma.02G084000, Glyma.02G095400, Glyma.02G096600, Glyma.02G101400, Glyma.02G103800, Glyma.02G107100, Glyma.02G118600, Glyma.02G121400, Glyma.02G121600, Glyma.02G123800, Glyma.02G129000, Glyma.02G132000, Glyma.02G132500, Glyma.02G132600, Glyma.02G140300, Glyma.02G140600, Glyma.02G144000,
Glyma.02G147100, Glyma.02G147900, Glyma.02G149200, Glyma.02G152000, Glyma.02G157500, Glyma.02G160200, Glyma.02G160300, Glyma.02G164200, Glyma.02G165000, Glyma.02G166600, Glyma.02G168100, Glyma.02G179000, Glyma.02G185500, Glyma.02G189100, Glyma.02G197100, Glyma.02G199400, Glyma.02G199500, Glyma.02G199700, Glyma.02G201400, Glyma.02G206100, Glyma.02G208400, Glyma.02G212200, Glyma.02G214500, Glyma.02G215000, Glyma.02G215300,
Glyma.02G215400, Glyma.02G217100, Glyma.02G233600, Glyma.02G235500, Glyma.02G241600, Glyma.02G244400, Glyma.02G254400, Glyma.02G263600, Glyma.02G263700, Glyma.02G264300, Glyma.02G269900, Glyma.02G273800, Glyma.02G273900, Glyma.02G279300, Glyma.02G280100, Glyma.02G288000, Glyma.02G296900, Glyma.02G303800, Glyma.02G305000, Glyma.02G305800, Glyma.02G306500, Glyma.03G000300, Glyma.03G004100, Glyma.03G004300, Glyma.03G008100,
Glyma.03G008300, Glyma.03G016500, Glyma.03G017100, Glyma.03G018800, Glyma.03G019100, Glyma.03G021300, Glyma.03G031800, Glyma.03G036400, Glyma.03G036600, Glyma.03G037700, Glyma.03G039700, Glyma.03G040000, Glyma.03G041600, Glyma.03G042000, Glyma.03G045300, Glyma.03G065500, Glyma.03G068100, Glyma.03G070800, Glyma.03G078000, Glyma.03G080100, Glyma.03G097300, Glyma.03G100400, Glyma.03G101900, Glyma.03G117500, Glyma.03G130000,
Glyma.03G142500, Glyma.03G156400, Glyma.03G159400, Glyma.03G161900, Glyma.03G163200, Glyma.03G175300, Glyma.03G178200, Glyma.03G181600, Glyma.03G182700, Glyma.03G188800, Glyma.03G198200, Glyma.03G198300, Glyma.03G203500, Glyma.03G209400, Glyma.03G222100, Glyma.03G222200, Glyma.03G226300, Glyma.03G226400, Glyma.03G227000, Glyma.03G227100, Glyma.03G228800, Glyma.03G238000, Glyma.03G239900, Glyma.03G241200, Glyma.03G250100,
Glyma.03G250800, Glyma.03G257500, Glyma.03G259000, Glyma.03G261100, Glyma.03G261800, Glyma.03G263100, Glyma.04G013400, Glyma.04G018400, Glyma.04G023900, Glyma.04G031500, Glyma.04G032200, Glyma.04G036400, Glyma.04G036700, Glyma.04G038600, Glyma.04G046100, Glyma.04G050500, Glyma.04G052200, Glyma.04G052900, Glyma.04G053100, Glyma.04G054200, Glyma.04G064500, Glyma.04G084700, Glyma.04G090000, Glyma.04G097100, Glyma.04G099900,
Glyma.04G100800, Glyma.04G103300, Glyma.04G104900, Glyma.04G105900, Glyma.04G107500, Glyma.04G107600, Glyma.04G108500, Glyma.04G109600, Glyma.04G115300, Glyma.04G119700, Glyma.04G127500, Glyma.04G131500, Glyma.04G134200, Glyma.04G137300, Glyma.04G141500, Glyma.04G142900, Glyma.04G143600, Glyma.04G145900, Glyma.04G148500, Glyma.04G164200, Glyma.04G164300, Glyma.04G165300, Glyma.04G170900, Glyma.04G171100, Glyma.04G176400,
Glyma.04G203100, Glyma.04G206700, Glyma.04G206800, Glyma.04G210700, Glyma.04G211500, Glyma.04G211800, Glyma.04G215100, Glyma.04G217000, Glyma.04G222100, Glyma.04G222400, Glyma.04G227700, Glyma.04G231900, Glyma.04G232500, Glyma.04G232900, Glyma.04G239500, Glyma.04G256100, Glyma.04G256300, Glyma.04G257300, Glyma.05G010300, Glyma.05G027100, Glyma.05G031300, Glyma.05G031400, Glyma.05G031700, Glyma.05G039900, Glyma.05G043500,
Glyma.05G051700, Glyma.05G054400, Glyma.05G054600, Glyma.05G056300, Glyma.05G058600, Glyma.05G060600, Glyma.05G066600, Glyma.05G069500, Glyma.05G088600, Glyma.05G091000, Glyma.05G095900, Glyma.05G103300, Glyma.05G106400, Glyma.05G107400, Glyma.05G108400, Glyma.05G109000, Glyma.05G112100, Glyma.05G115500, Glyma.05G127200, Glyma.05G134000, Glyma.05G139200, Glyma.05G139600, Glyma.05G142600, Glyma.05G150200, Glyma.05G151400,
Glyma.05G153800, Glyma.05G157500, Glyma.05G158100, Glyma.05G158400, Glyma.05G171400, Glyma.05G175600, Glyma.05G176800, Glyma.05G183000, Glyma.05G189500, Glyma.05G191300, Glyma.05G195900, Glyma.05G207500, Glyma.05G210200, Glyma.05G212300, Glyma.05G216400, Glyma.05G223500, Glyma.05G225500, Glyma.05G226000, Glyma.05G227500, Glyma.05G241900, Glyma.05G247000, Glyma.06G012800, Glyma.06G018700, Glyma.06G024100, Glyma.06G028900,
Glyma.06G029100, Glyma.06G029600, Glyma.06G030200, Glyma.06G036200, Glyma.06G038600, Glyma.06G043000, Glyma.06G046200, Glyma.06G049800, Glyma.06G054100, Glyma.06G054500, Glyma.06G057800, Glyma.06G065300, Glyma.06G065800, Glyma.06G077800, Glyma.06G078400, Glyma.06G090700, Glyma.06G101500, Glyma.06G101700, Glyma.06G102600, Glyma.06G105900, Glyma.06G110800, Glyma.06G116000, Glyma.06G117700, Glyma.06G124300, Glyma.06G136200,
Glyma.06G136300, Glyma.06G136600, Glyma.06G137200, Glyma.06G137300, Glyma.06G143000, Glyma.06G143300, Glyma.06G144600, Glyma.06G151800, Glyma.06G174600, Glyma.06G183200, Glyma.06G189300, Glyma.06G192900, Glyma.06G196600, Glyma.06G201500, Glyma.06G202000, Glyma.06G203700, Glyma.06G217800, Glyma.06G224800, Glyma.06G226600, Glyma.06G243500, Glyma.06G246000, Glyma.06G252400, Glyma.06G254500, Glyma.06G258800, Glyma.06G266900,
Glyma.06G271700, Glyma.06G289800, Glyma.06G298900, Glyma.06G309300, Glyma.06G314200, Glyma.06G316800, Glyma.07G017500, Glyma.07G018000, Glyma.07G021200, Glyma.07G021300, Glyma.07G023000, Glyma.07G024800, Glyma.07G040000, Glyma.07G044300, Glyma.07G047000, Glyma.07G055900, Glyma.07G057200, Glyma.07G058400, Glyma.07G068900, Glyma.07G069500, Glyma.07G071700, Glyma.07G080300, Glyma.07G086100, Glyma.07G087000, Glyma.07G096600,
Glyma.07G105300, Glyma.07G107100, Glyma.07G108900, Glyma.07G109600, Glyma.07G110100, Glyma.07G120100, Glyma.07G122500, Glyma.07G122800, Glyma.07G123300, Glyma.07G133800, Glyma.07G135700, Glyma.07G136700, Glyma.07G141300, Glyma.07G145200, Glyma.07G156900, Glyma.07G159400, Glyma.07G162600, Glyma.07G165000, Glyma.07G172000, Glyma.07G177200, Glyma.07G179000, Glyma.07G190100, Glyma.07G198300, Glyma.07G201500, Glyma.07G206300,
Glyma.07G207600, Glyma.07G215200, Glyma.07G224300, Glyma.07G229000, Glyma.07G229700, Glyma.07G235300, Glyma.07G243700, Glyma.07G246200, Glyma.07G258000, Glyma.07G258100, Glyma.07G259700, Glyma.07G269800, Glyma.07G270500, Glyma.07G271600, Glyma.08G003500, Glyma.08G007500, Glyma.08G008500, Glyma.08G018800, Glyma.08G021800, Glyma.08G022300, Glyma.08G033000, Glyma.08G035900, Glyma.08G041500, Glyma.08G049400, Glyma.08G055500,
Glyma.08G062000, Glyma.08G063200, Glyma.08G073900, Glyma.08G088700, Glyma.08G094900, Glyma.08G108200, Glyma.08G115800, Glyma.08G118300, Glyma.08G124800, Glyma.08G127300, Glyma.08G130700, Glyma.08G132800, Glyma.08G145600, Glyma.08G164200, Glyma.08G168800, Glyma.08G170300, Glyma.08G183200, Glyma.08G196400, Glyma.08G210500, Glyma.08G213700, Glyma.08G214500, Glyma.08G226500, Glyma.08G232500, Glyma.08G232900, Glyma.08G235500,
Glyma.08G245700, Glyma.08G248500, Glyma.08G255400, Glyma.08G258700, Glyma.08G259500, Glyma.08G260400, Glyma.08G266100, Glyma.08G268600, Glyma.08G269300, Glyma.08G273300, Glyma.08G280400, Glyma.08G286100, Glyma.08G287900, Glyma.08G289500, Glyma.08G289800, Glyma.08G291000, Glyma.08G291400, Glyma.08G299200, Glyma.08G301500, Glyma.08G302800, Glyma.08G308000, Glyma.08G312400, Glyma.08G321000, Glyma.08G322500, Glyma.08G329300,
Glyma.08G334700, Glyma.08G340200, Glyma.08G340300, Glyma.08G347500, Glyma.08G358300, Glyma.08G359800, Glyma.08G362400, Glyma.08G365300, Glyma.09G005500, Glyma.09G007800, Glyma.09G011300, Glyma.09G023800, Glyma.09G024900, Glyma.09G034500, Glyma.09G038800, Glyma.09G039700, Glyma.09G041100, Glyma.09G042500, Glyma.09G042600, Glyma.09G063200, Glyma.09G065500, Glyma.09G073000, Glyma.09G073200, Glyma.09G075000, Glyma.09G083400,
Glyma.09G087700, Glyma.09G090000, Glyma.09G092500, Glyma.09G095700, Glyma.09G099700, Glyma.09G115400, Glyma.09G126800, Glyma.09G138300, Glyma.09G139500, Glyma.09G143100, Glyma.09G154100, Glyma.09G168800, Glyma.09G168900, Glyma.09G172500, Glyma.09G173500, Glyma.09G177800, Glyma.09G183700, Glyma.09G185200, Glyma.09G188900, Glyma.09G190800, Glyma.09G194100, Glyma.09G206200, Glyma.09G212000, Glyma.09G213900, Glyma.09G218300,
Glyma.09G227300, Glyma.09G234200, Glyma.09G244500, Glyma.09G245800, Glyma.09G259000, Glyma.09G267100, Glyma.09G279900, Glyma.09G283900, Glyma.10G002100, Glyma.10G006300, Glyma.10G008600, Glyma.10G011800, Glyma.10G014100, Glyma.10G020200, Glyma.10G026700, Glyma.10G030300, Glyma.10G031100, Glyma.10G041100, Glyma.10G041500, Glyma.10G046400, Glyma.10G053100, Glyma.10G055300, Glyma.10G058200, Glyma.10G058600, Glyma.10G065300,
Glyma.10G067100, Glyma.10G071300, Glyma.10G074200, Glyma.10G075200, Glyma.10G078900, Glyma.10G080500, Glyma.10G081500, Glyma.10G082000, Glyma.10G087200, Glyma.10G087700, Glyma.10G097600, Glyma.10G097800, Glyma.10G098500, Glyma.10G098600, Glyma.10G102600, Glyma.10G110100, Glyma.10G111900, Glyma.10G114300, Glyma.10G125700, Glyma.10G136100, Glyma.10G139500, Glyma.10G140800, Glyma.10G144000, Glyma.10G145200, Glyma.10G145900,
Glyma.10G164000, Glyma.10G164700, Glyma.10G174100, Glyma.10G177200, Glyma.10G184900, Glyma.10G188000, Glyma.10G196500, Glyma.10G201300, Glyma.10G209800, Glyma.10G211000, Glyma.10G214700, Glyma.10G237700, Glyma.10G243700, Glyma.10G244500, Glyma.10G246800, Glyma.10G250700, Glyma.10G254500, Glyma.10G255800, Glyma.10G268500, Glyma.10G269300, Glyma.10G271100, Glyma.10G271500, Glyma.10G273000, Glyma.10G277800, Glyma.10G281800,
Glyma.10G288100, Glyma.10G294900, Glyma.11G016300, Glyma.11G028700, Glyma.11G028900, Glyma.11G045100, Glyma.11G045400, Glyma.11G057000, Glyma.11G068000, Glyma.11G068700, Glyma.11G069700, Glyma.11G069800, Glyma.11G074600, Glyma.11G078000, Glyma.11G086900, Glyma.11G088300, Glyma.11G094500, Glyma.11G094800, Glyma.11G107100, Glyma.11G125600, Glyma.11G132100, Glyma.11G133800, Glyma.11G140400, Glyma.11G148300, Glyma.11G159300,
Glyma.11G165100, Glyma.11G172800, Glyma.11G176000, Glyma.11G177100, Glyma.11G177600, Glyma.11G182600, Glyma.11G184800, Glyma.11G188000, Glyma.11G191600, Glyma.11G197900, Glyma.11G201900, Glyma.11G202400, Glyma.11G210800, Glyma.11G213000, Glyma.11G213200, Glyma.11G218600, Glyma.11G228000, Glyma.11G230200, Glyma.11G235000, Glyma.11G235400, Glyma.11G238300, Glyma.11G242200, Glyma.11G242400, Glyma.11G242700, Glyma.11G246100,
Glyma.11G249200, Glyma.11G255100, Glyma.12G002800, Glyma.12G004300, Glyma.12G004700, Glyma.12G005200, Glyma.12G008500, Glyma.12G019800, Glyma.12G020900, Glyma.12G022800, Glyma.12G032200, Glyma.12G032700, Glyma.12G038600, Glyma.12G046700, Glyma.12G049700, Glyma.12G057200, Glyma.12G069800, Glyma.12G070900, Glyma.12G071000, Glyma.12G072800, Glyma.12G075100, Glyma.12G077800, Glyma.12G078300, Glyma.12G085500, Glyma.12G089900,
Glyma.12G098000, Glyma.12G098100, Glyma.12G110100, Glyma.12G117000, Glyma.12G123900, Glyma.12G133300, Glyma.12G135900, Glyma.12G136100, Glyma.12G140700, Glyma.12G143500, Glyma.12G146900, Glyma.12G160200, Glyma.12G171000, Glyma.12G174000, Glyma.12G182900, Glyma.12G190600, Glyma.12G197700, Glyma.12G200400, Glyma.12G201800, Glyma.12G207700, Glyma.12G214700, Glyma.12G216900, Glyma.12G219300, Glyma.12G225400, Glyma.12G227700,
Glyma.12G240500, Glyma.13G006000, Glyma.13G011900, Glyma.13G012300, Glyma.13G012700, Glyma.13G013200, Glyma.13G013300, Glyma.13G013400, Glyma.13G013600, Glyma.13G013800, Glyma.13G014000, Glyma.13G014100, Glyma.13G014300, Glyma.13G014400, Glyma.13G014800, Glyma.13G014900, Glyma.13G015100, Glyma.13G015200, Glyma.13G015300, Glyma.13G015800, Glyma.13G015900, Glyma.13G016000, Glyma.13G016200, Glyma.13G016500, Glyma.13G016600,
Glyma.13G016800, Glyma.13G016900, Glyma.13G017000, Glyma.13G017100, Glyma.13G017200, Glyma.13G017400, Glyma.13G017500, Glyma.13G017600, Glyma.13G017700, Glyma.13G017800, Glyma.13G017900, Glyma.13G018000, Glyma.13G018200, Glyma.13G018300, Glyma.13G018400, Glyma.13G018500, Glyma.13G018600, Glyma.13G018900, Glyma.13G019000, Glyma.13G019100, Glyma.13G019200, Glyma.13G019300, Glyma.13G019600, Glyma.13G019700, Glyma.13G019800,
Glyma.13G020200, Glyma.13G020500, Glyma.13G020600, Glyma.13G020700, Glyma.13G021200, Glyma.13G021300, Glyma.13G021400, Glyma.13G021600, Glyma.13G022200, Glyma.13G022400, Glyma.13G022800, Glyma.13G022900, Glyma.13G023000, Glyma.13G023100, Glyma.13G023400, Glyma.13G023500, Glyma.13G034000, Glyma.13G045900, Glyma.13G047100, Glyma.13G047400, Glyma.13G052000, Glyma.13G052100, Glyma.13G058900, Glyma.13G059000, Glyma.13G067100,
Glyma.13G076100, Glyma.13G076400, Glyma.13G077800, Glyma.13G078300, Glyma.13G079800, Glyma.13G088100, Glyma.13G092400, Glyma.13G095300, Glyma.13G096500, Glyma.13G098100, Glyma.13G101400, Glyma.13G102000, Glyma.13G103000, Glyma.13G110200, Glyma.13G115900, Glyma.13G116100, Glyma.13G118600, Glyma.13G121200, Glyma.13G129700, Glyma.13G134500, Glyma.13G135900, Glyma.13G147300, Glyma.13G152100, Glyma.13G157100, Glyma.13G157300,
Glyma.13G159700, Glyma.13G160700, Glyma.13G163100, Glyma.13G170300, Glyma.13G175000, Glyma.13G182700, Glyma.13G183800, Glyma.13G190300, Glyma.13G196200, Glyma.13G201200, Glyma.13G202800, Glyma.13G206700, Glyma.13G207100, Glyma.13G214500, Glyma.13G215600, Glyma.13G218700, Glyma.13G219300, Glyma.13G224900, Glyma.13G228200, Glyma.13G228300, Glyma.13G231100, Glyma.13G234100, Glyma.13G234200, Glyma.13G236000, Glyma.13G236200,
Glyma.13G236500, Glyma.13G236800, Glyma.13G237600, Glyma.13G239300, Glyma.13G243600, Glyma.13G244700, Glyma.13G247600, Glyma.13G248800, Glyma.13G249600, Glyma.13G259700, Glyma.13G264800, Glyma.13G270300, Glyma.13G275200, Glyma.13G277800, Glyma.13G281600, Glyma.13G282000, Glyma.13G283300, Glyma.13G286900, Glyma.13G289400, Glyma.13G290200, Glyma.13G290500, Glyma.13G291800, Glyma.13G293600, Glyma.13G300400, Glyma.13G301400,
Glyma.13G304300, Glyma.13G306600, Glyma.13G313200, Glyma.13G319000, Glyma.13G320800, Glyma.13G324900, Glyma.13G325400, Glyma.13G341000, Glyma.13G347000, Glyma.13G350000, Glyma.13G351700, Glyma.13G366400, Glyma.13G370200, Glyma.14G001800, Glyma.14G008700, Glyma.14G008900, Glyma.14G010000, Glyma.14G012000, Glyma.14G015800, Glyma.14G015900, Glyma.14G018500, Glyma.14G028000, Glyma.14G034700, Glyma.14G058500, Glyma.14G069600,
Glyma.14G073600, Glyma.14G077800, Glyma.14G080800, Glyma.14G082500, Glyma.14G088800, Glyma.14G089000, Glyma.14G090500, Glyma.14G097200, Glyma.14G102800, Glyma.14G126400, Glyma.14G129100, Glyma.14G137400, Glyma.14G142900, Glyma.14G149100, Glyma.14G153600, Glyma.14G153800, Glyma.14G167100, Glyma.14G170300, Glyma.14G170400, Glyma.14G173500, Glyma.14G173900, Glyma.14G175500, Glyma.14G183600, Glyma.14G191600, Glyma.14G196900,
Glyma.14G201900, Glyma.14G203500, Glyma.14G205200, Glyma.14G210800, Glyma.14G221500, Glyma.15G011100, Glyma.15G016200, Glyma.15G017700, Glyma.15G022500, Glyma.15G025500, Glyma.15G027400, Glyma.15G034300, Glyma.15G067700, Glyma.15G068700, Glyma.15G073500, Glyma.15G073600, Glyma.15G077000, Glyma.15G077500, Glyma.15G080300, Glyma.15G081200, Glyma.15G087000, Glyma.15G094600, Glyma.15G095200, Glyma.15G095600, Glyma.15G095700,
Glyma.15G100000, Glyma.15G106200, Glyma.15G107200, Glyma.15G108400, Glyma.15G112200, Glyma.15G113700, Glyma.15G123300, Glyma.15G126300, Glyma.15G130700, Glyma.15G140600, Glyma.15G143900, Glyma.15G144500, Glyma.15G144900, Glyma.15G146900, Glyma.15G147000, Glyma.15G150300, Glyma.15G154900, Glyma.15G158200, Glyma.15G163800, Glyma.15G164000, Glyma.15G168200, Glyma.15G168600, Glyma.15G169600, Glyma.15G179300, Glyma.15G181400,
Glyma.15G186600, Glyma.15G189100, Glyma.15G190500, Glyma.15G191800, Glyma.15G197200, Glyma.15G204800, Glyma.15G207800, Glyma.15G221000, Glyma.15G221300, Glyma.15G224600, Glyma.15G225400, Glyma.15G225600, Glyma.15G226200, Glyma.15G226400, Glyma.15G227200, Glyma.15G251100, Glyma.15G252700, Glyma.15G258300, Glyma.15G259100, Glyma.15G263300, Glyma.15G272300, Glyma.16G006900, Glyma.16G010300, Glyma.16G015200, Glyma.16G018400,
Glyma.16G020700, Glyma.16G022800, Glyma.16G023400, Glyma.16G026200, Glyma.16G029000, Glyma.16G041500, Glyma.16G050300, Glyma.16G053000, Glyma.16G053300, Glyma.16G053400, Glyma.16G056400, Glyma.16G067600, Glyma.16G068500, Glyma.16G070000, Glyma.16G072100, Glyma.16G083000, Glyma.16G086200, Glyma.16G087900, Glyma.16G091300, Glyma.16G093300, Glyma.16G099300, Glyma.16G101800, Glyma.16G111300, Glyma.16G112000, Glyma.16G112100,
Glyma.16G124100, Glyma.16G129100, Glyma.16G129800, Glyma.16G130200, Glyma.16G143600, Glyma.16G147800, Glyma.16G151500, Glyma.16G164200, Glyma.16G170400, Glyma.16G181400, Glyma.16G186900, Glyma.16G194300, Glyma.16G204500, Glyma.16G204700, Glyma.16G209700, Glyma.16G210700, Glyma.16G218400, Glyma.17G008000, Glyma.17G009000, Glyma.17G009200, Glyma.17G010900, Glyma.17G012000, Glyma.17G025700, Glyma.17G038100, Glyma.17G039000,
Glyma.17G049500, Glyma.17G056000, Glyma.17G057100, Glyma.17G059800, Glyma.17G063000, Glyma.17G063600, Glyma.17G063900, Glyma.17G064600, Glyma.17G065500, Glyma.17G073100, Glyma.17G076500, Glyma.17G077200, Glyma.17G082200, Glyma.17G083200, Glyma.17G087000, Glyma.17G089800, Glyma.17G091300, Glyma.17G094600, Glyma.17G095200, Glyma.17G098900, Glyma.17G099600, Glyma.17G101700, Glyma.17G107800, Glyma.17G108100, Glyma.17G110800,
Glyma.17G113500, Glyma.17G115700, Glyma.17G125500, Glyma.17G129600, Glyma.17G130500, Glyma.17G131200, Glyma.17G131700, Glyma.17G133800, Glyma.17G135800, Glyma.17G136800, Glyma.17G142900, Glyma.17G146800, Glyma.17G147100, Glyma.17G154400, Glyma.17G155500, Glyma.17G156600, Glyma.17G157600, Glyma.17G162000, Glyma.17G166600, Glyma.17G169000, Glyma.17G176400, Glyma.17G180500, Glyma.17G198000, Glyma.17G205600, Glyma.17G206000,
Glyma.17G206900, Glyma.17G210600, Glyma.17G212700, Glyma.17G217700, Glyma.17G222600, Glyma.17G240400, Glyma.17G242500, Glyma.17G248800, Glyma.17G254000, Glyma.17G258700, Glyma.17G259100, Glyma.17G260400, Glyma.17G261500, Glyma.18G005000, Glyma.18G005300, Glyma.18G005600, Glyma.18G011100, Glyma.18G014300, Glyma.18G014700, Glyma.18G014900, Glyma.18G021500, Glyma.18G025300, Glyma.18G028300, Glyma.18G031300, Glyma.18G034400,
Glyma.18G038700, Glyma.18G043200, Glyma.18G050300, Glyma.18G061100, Glyma.18G091000, Glyma.18G099500, Glyma.18G104300, Glyma.18G109600, Glyma.18G110900, Glyma.18G112300, Glyma.18G112500, Glyma.18G118300, Glyma.18G119100, Glyma.18G121800, Glyma.18G123400, Glyma.18G131400, Glyma.18G133200, Glyma.18G166900, Glyma.18G191600, Glyma.18G199400, Glyma.18G206100, Glyma.18G212100, Glyma.18G218900, Glyma.18G220100, Glyma.18G224500,
Glyma.18G226200, Glyma.18G232100, Glyma.18G233900, Glyma.18G245100, Glyma.18G245800, Glyma.18G246700, Glyma.18G267400, Glyma.18G276600, Glyma.18G277900, Glyma.18G280500, Glyma.18G282800, Glyma.18G284400, Glyma.18G284700, Glyma.18G287200, Glyma.18G300300, Glyma.19G007900, Glyma.19G014900, Glyma.19G019300, Glyma.19G021500, Glyma.19G022300, Glyma.19G024500, Glyma.19G027100, Glyma.19G027500, Glyma.19G027900, Glyma.19G030600,
Glyma.19G032200, Glyma.19G034700, Glyma.19G038400, Glyma.19G045200, Glyma.19G050300, Glyma.19G065100, Glyma.19G069200, Glyma.19G073500, Glyma.19G080700, Glyma.19G081800, Glyma.19G087500, Glyma.19G088100, Glyma.19G091300, Glyma.19G092000, Glyma.19G096400, Glyma.19G100900, Glyma.19G104600, Glyma.19G105300, Glyma.19G107500, Glyma.19G109600, Glyma.19G111400, Glyma.19G112600, Glyma.19G119000, Glyma.19G121900, Glyma.19G122500,
Glyma.19G127800, Glyma.19G128500, Glyma.19G132300, Glyma.19G137800, Glyma.19G145400, Glyma.19G155500, Glyma.19G169700, Glyma.19G169800, Glyma.19G174000, Glyma.19G182300, Glyma.19G189000, Glyma.19G199200, Glyma.19G200300, Glyma.19G204000, Glyma.19G206800, Glyma.19G220200, Glyma.19G223300, Glyma.19G223900, Glyma.19G240800, Glyma.19G255800, Glyma.19G262200, Glyma.20G006000, Glyma.20G007500, Glyma.20G017300, Glyma.20G020600,
Glyma.20G020700, Glyma.20G026200, Glyma.20G027100, Glyma.20G029900, Glyma.20G035600, Glyma.20G036700, Glyma.20G042900, Glyma.20G043300, Glyma.20G044000, Glyma.20G054700, Glyma.20G072200, Glyma.20G073600, Glyma.20G075700, Glyma.20G085200, Glyma.20G088200, Glyma.20G100900, Glyma.20G102500, Glyma.20G102800, Glyma.20G112600, Glyma.20G117000, Glyma.20G121800, Glyma.20G122200, Glyma.20G122500, Glyma.20G137600, Glyma.20G141600,
Glyma.20G149900, Glyma.20G150000, Glyma.20G150400, Glyma.20G152600, Glyma.20G156300, Glyma.20G156400, Glyma.20G163500, Glyma.20G165800, Glyma.20G171500, Glyma.20G172800, Glyma.20G174200, Glyma.20G176500, Glyma.20G179700, Glyma.20G180800, Glyma.20G185000, Glyma.20G186400, Glyma.20G189100, Glyma.20G193700, Glyma.20G194300, Glyma.20G199700, Glyma.20G208500, Glyma.20G211000, Glyma.20G212300, Glyma.20G212900, Glyma.20G222000,
Glyma.20G242000, Glyma.20G244400, Glyma.20G244700, Glyma.20G249400, Glyma.U016900, Glyma.U022200, Glyma.U033000, Glyma.U038400, Glyma.U038500, Glyma.U039200

Regulon: Glyma.08G168100 targets
